Cysteine and methionine metabolism - Oncorhynchus mykiss (rainbow trout)
KEGG pathway omy00270
Organism: Oncorhynchus mykiss (rainbow trout) (Eukaryotes > Animals > Fishes > other Teleostei)
Projected from a reference pathway through KEGG orthologs, so not all of it need apply to this organism.
Class: Metabolism > Amino acid metabolism

Cysteine and methionine are sulfur-containing amino acids. Cysteine is synthesized from serine through different pathways in different organism groups. In bacteria and plants, cysteine is converted from serine (via acetylserine) by transfer of hydrogen sulfide. In animals, methionine-derived homocysteine is used as sulfur source and its condensation product with serine (cystathionine) is converted to cysteine. Cysteine is metabolized to pyruvate in multiple routes. Methionine is an essential amino acid, which animals cannot synthesize. In bacteria and plants, methionine is synthesized from aspartate. S-Adenosylmethionine (SAM), synthesized from methionine and ATP, is a methyl group donor in many important transfer reactions including DNA methylation for regulation of gene expression. SAM may also be used to regenerate methionine in the methionine salvage pathway.

## Methionine salvage pathway (module M00034, complete in this genome)
1. L-Methionine => S-Adenosyl-L-methionine. Orthophosphate + Diphosphate + S-Adenosyl-L-methionine <=> ATP + L-Methionine + H2O (R00177, EC 2.5.1.6). Catalysed by S-adenosylmethionine synthetase: 110491529, 110502651, mat2aa (110509902), 110523691, 110525708, 110530927, mat2b (110533399), 110536081, mat2al (110537066).
2. S-Adenosyl-L-methionine => S-Adenosylmethioninamine. S-Adenosyl-L-methionine + H+ <=> S-Adenosylmethioninamine + CO2 (R00178, EC 4.1.1.50). Catalysed by S-adenosylmethionine decarboxylase: 110522151, 110529528.
3. S-Adenosylmethioninamine => 5'-Methylthioadenosine. S-Adenosylmethioninamine + Putrescine <=> 5'-Methylthioadenosine + Spermidine (R01920, EC 2.5.1.16). Catalysed by spermidine synthase: srm (110532317).
4. 5'-Methylthioadenosine => 5-Methylthio-D-ribose. Reaction R01401. No gene is listed for this step.
5. 5-Methylthio-D-ribose => S-Methyl-5-thio-D-ribose 1-phosphate. Reaction R04143. No gene is listed for this step.
Alternative to steps 4-5: 5'-Methylthioadenosine => S-Methyl-5-thio-D-ribose 1-phosphate. 5'-Methylthioadenosine + Orthophosphate <=> Adenine + S-Methyl-5-thio-D-ribose 1-phosphate (R01402, EC 2.4.2.28). Catalysed by 5'-methylthioadenosine phosphorylase: mtap (110497184); purine-nucleoside/S-methyl-5'-thioadenosine phosphorylase / adenosine deaminase: lacc1 (110520369).
6. S-Methyl-5-thio-D-ribose 1-phosphate <=> S-Methyl-5-thio-D-ribulose 1-phosphate (R04420, EC 5.3.1.23). Catalysed by methylthioribose-1-phosphate isomerase: mri1 (110493388), 118938150.
7. S-Methyl-5-thio-D-ribulose 1-phosphate => 2,3-Diketo-5-methylthiopentyl-1-phosphate. S-Methyl-5-thio-D-ribulose 1-phosphate <=> 2,3-Diketo-5-methylthiopentyl-1-phosphate + H2O (R07392, EC 4.2.1.109). Catalysed by methylthioribulose-1-phosphate dehydratase: apip (110526794), 118936341.
8. 2,3-Diketo-5-methylthiopentyl-1-phosphate => 2-Hydroxy-3-keto-5-methylthiopentenyl-1-phosphate. Reaction R07393. No gene is listed for this step.
9. 2-Hydroxy-3-keto-5-methylthiopentenyl-1-phosphate => 1,2-Dihydroxy-5-(methylthio)pent-1-en-3-one. Reaction R07394. No gene is listed for this step.
Alternative to steps 8-9: 2,3-Diketo-5-methylthiopentyl-1-phosphate => 1,2-Dihydroxy-5-(methylthio)pent-1-en-3-one. 2,3-Diketo-5-methylthiopentyl-1-phosphate + H2O <=> 1,2-Dihydroxy-5-(methylthio)pent-1-en-3-one + Orthophosphate (R07395, EC 3.1.3.77). Catalysed by enolase-phosphatase E1: 110523860, 110537069.
10. 1,2-Dihydroxy-5-(methylthio)pent-1-en-3-one => 4-Methylthio-2-oxobutanoic acid. 1,2-Dihydroxy-5-(methylthio)pent-1-en-3-one + Oxygen <=> 4-Methylthio-2-oxobutanoic acid + Formate (R07364, EC 1.13.11.54). Catalysed by 1,2-dihydroxy-3-keto-5-methylthiopentene dioxygenase: adi1 (110505386).
11. 4-Methylthio-2-oxobutanoic acid => L-Methionine. 4-Methylthio-2-oxobutanoic acid + L-Glutamate <=> L-Methionine + 2-Oxoglutarate (R07396, EC 2.6.1.5). Catalysed by tyrosine aminotransferase: 110494358, 118936285.

## Methionine degradation (module M00035, complete in this genome)
1. L-Methionine => S-Adenosyl-L-methionine. Reaction R00177 (110491529, 110502651, mat2aa, 110523691, 110525708, 110530927, mat2b, 110536081, mat2al), as in step 1 of module M00034.
2. S-Adenosyl-L-methionine => S-Adenosyl-L-homocysteine. S-Adenosyl-L-methionine + DNA cytosine <=> S-Adenosyl-L-homocysteine + 5-Methylcytosine in DNA (R04858, EC 2.1.1.37). Catalysed by DNA (cytosine-5)-methyltransferase 1: 110486372, 110538418; DNA (cytosine-5)-methyltransferase 3: 110497603, 110505844, 110531067.
3. S-Adenosyl-L-homocysteine => L-Homocysteine. S-Adenosyl-L-homocysteine + H2O <=> Adenosine + L-Homocysteine (R00192, EC 3.13.2.1). Catalysed by adenosylhomocysteinase: ahcyl2b (110490242), 110492690, ahcy (110493181), 110494352, 110496911, 110500231, 110522167, 110527644, 110528086, 110532803.
4. L-Serine + L-Homocysteine => L-Cystathionine. L-Serine + L-Homocysteine <=> L-Cystathionine + H2O (R01290, EC 4.2.1.22). Catalysed by cystathionine beta-synthase: cbs (100136726), 110496973, 110502018, 110520495.

## Further reactions
L-Cystathionine => L-Homocysteine. L-Cystathionine + H2O <=> L-Homocysteine + Ammonia + Pyruvate (R01286, EC 4.4.1.13). Catalysed by kynurenine---oxoglutarate transaminase / cysteine-S-conjugate beta-lyase / glutamine---phenylpyruvate transaminase: kyat1 (110523310), kyat3.2 (110524884).
L-Homocysteine => L-Methionine. 5-Methyltetrahydrofolate + L-Homocysteine <=> Tetrahydrofolate + L-Methionine (R00946, EC 2.1.1.13). Catalysed by 5-methyltetrahydrofolate--homocysteine methyltransferase: 110499554, mtr (110519474).
L-Cystathionine <=> L-Cysteine. L-Cystathionine + H2O <=> L-Cysteine + Ammonia + 2-Oxobutanoate (R01001, EC 4.4.1.1). Catalysed by cystathionine gamma-lyase: 110498361, 110524183.
4-Methylthio-2-oxobutanoic acid => L-Methionine. L-Methionine + H2O + Oxygen <=> 4-Methylthio-2-oxobutanoic acid + Ammonia + Hydrogen peroxide (R00648, EC 1.4.3.2). Catalysed by L-amino-acid oxidase: 110492681, il4i1 (110503766), 110507168.
S-Adenosyl-L-methionine => S-Adenosyl-L-homocysteine. S-Adenosyl-L-methionine + Glycine <=> S-Adenosyl-L-homocysteine + Sarcosine (R00367, EC 2.1.1.20). Catalysed by glycine N-methyltransferase: gnmt (110506251).
S-Adenosylmethioninamine => 5'-Methylthioadenosine. S-Adenosylmethioninamine + Spermidine <=> 5'-Methylthioadenosine + Spermine (R02869, EC 2.5.1.22). Catalysed by spermine synthase: 110510052, 110534059.
1,2-Dihydroxy-5-(methylthio)pent-1-en-3-one => 3-(Methylthio)propanoate. 1,2-Dihydroxy-5-(methylthio)pent-1-en-3-one + Oxygen <=> 3-(Methylthio)propanoate + Formate + CO (R07363, EC 1.13.11.53). Catalysed by 1,2-dihydroxy-3-keto-5-methylthiopentene dioxygenase: adi1.
L-Homocysteine => L-Methionine. Betaine + L-Homocysteine <=> N,N-Dimethylglycine + L-Methionine (R02821, EC 2.1.1.5). Catalysed by betaine-homocysteine S-methyltransferase: bhmt (110509664), bhmt (110523446).
L-Homocysteine => L-Methionine. S-Methyl-L-methionine + L-Homocysteine <=> 2 L-Methionine (R11063, EC 2.1.1.10). Catalysed by homocysteine S-methyltransferase: zgc:172121 (110527472).
2-Oxobutanoate <=> (S)-2-Aminobutanoate. (S)-2-Aminobutanoate + 2-Oxoglutarate <=> 2-Oxobutanoate + L-Glutamate (R10991, EC 2.6.1.42). Catalysed by branched-chain amino acid aminotransferase: 110486641, bcat1 (110490300), 110538599.
(S)-2-Aminobutanoate => gamma-L-Glutamyl-L-2-aminobutyrate. ATP + L-Glutamate + (S)-2-Aminobutanoate <=> ADP + Orthophosphate + gamma-L-Glutamyl-L-2-aminobutyrate (R10993, EC 6.3.2.2). Catalysed by glutamate---cysteine ligase catalytic subunit: gclc (110499382), 110502703.
gamma-L-Glutamyl-L-2-aminobutyrate => Ophthalmate. ATP + gamma-L-Glutamyl-L-2-aminobutyrate + Glycine <=> ADP + Orthophosphate + Ophthalmate (R10994, EC 6.3.2.3). Catalysed by glutathione synthase: gss (110532297).
2-Oxobutanoate <=> (S)-2-Aminobutanoate. L-Alanine + 2-Oxobutanoate <=> Pyruvate + (S)-2-Aminobutanoate (R10992, EC 2.6.1.44). Catalysed by alanine-glyoxylate transaminase / (R)-3-amino-2-methylpropionate-pyruvate transaminase: agxt2 (110536779).
L-Cysteine <=> Pyruvate. L-Cysteine + H2O <=> Hydrogen sulfide + Pyruvate + Ammonia (R00782, EC 4.4.1.1, 4.4.1.13). Catalysed by kynurenine---oxoglutarate transaminase / cysteine-S-conjugate beta-lyase / glutamine---phenylpyruvate transaminase: kyat1, kyat3.2; cystathionine gamma-lyase: 110498361, 110524183.
L-Cysteine => 3-Sulfino-L-alanine. L-Cysteine + Oxygen <=> 3-Sulfino-L-alanine (R00893, EC 1.13.11.20). Catalysed by cysteine dioxygenase: cdo1 (110525260), 110535689.
3-Sulfino-L-alanine => 3-Sulfinylpyruvate. 3-Sulfino-L-alanine + 2-Oxoglutarate <=> 3-Sulfinylpyruvate + L-Glutamate (R02619, EC 2.6.1.1). Catalysed by aspartate aminotransferase, cytoplasmic: 110485609, 110499344, 110502673, 110518530, got1l1 (110536025); aspartate aminotransferase, mitochondrial: got2a (110495301), 110506579, 110520559, 110526452.
L-Cysteine <=> Mercaptopyruvate. L-Cysteine + 2-Oxoglutarate <=> Mercaptopyruvate + L-Glutamate (R00895, EC 2.6.1.3). Catalysed by cysteine transaminase: zgc:110843 (110489091), 110491290, cisd1 (110499496).
Mercaptopyruvate => 3-Mercaptolactate. 3-Mercaptolactate + NAD+ <=> Mercaptopyruvate + NADH + H+ (R03104, EC 1.1.1.27). Catalysed by L-lactate dehydrogenase: 110490189, ldha (110490604), 110500186, 110500268, ldhbb (110524881), 110525514.
Mercaptopyruvate => Pyruvate. Mercaptopyruvate + Thioredoxin <=> Hydrogen sulfide + Pyruvate + Thioredoxin disulfide (R03105, EC 2.8.1.2). Catalysed by thiosulfate/3-mercaptopyruvate sulfurtransferase: 110494915, 110494916, 110538023, 110538024.
L-Cysteine <=> Mercaptopyruvate. L-Cysteine + 2-Oxoglutarate <=> Mercaptopyruvate + Glutamate (R00896, EC 2.6.1.1). Catalysed by aspartate aminotransferase, cytoplasmic: 110485609, 110499344, 110502673, 110518530, got1l1; aspartate aminotransferase, mitochondrial: got2a, 110506579, 110520559, 110526452.
L-Cysteate <=> 3-Sulfopyruvate. L-Cysteate + 2-Oxoglutarate <=> 3-Sulfopyruvate + L-Glutamate (R02433, EC 2.6.1.1). Catalysed by aspartate aminotransferase, cytoplasmic: 110485609, 110499344, 110502673, 110518530, got1l1; aspartate aminotransferase, mitochondrial: got2a, 110506579, 110520559, 110526452.
L-Cystine => Thiocysteine. L-Cystine + H2O <=> Pyruvate + Ammonia + Thiocysteine (R02408, EC 4.4.1.1, 4.4.1.13). Catalysed by kynurenine---oxoglutarate transaminase / cysteine-S-conjugate beta-lyase / glutamine---phenylpyruvate transaminase: kyat1, kyat3.2; cystathionine gamma-lyase: 110498361, 110524183.
L-Serine => Dehydroalanine. L-Serine <=> Dehydroalanine + H2O (R00590, EC 4.3.1.17). Catalysed by L-serine/L-threonine ammonia-lyase: sdsl (110497718), 110525680, 110536048.
O-Phospho-L-serine <=> 3-Phosphonooxypyruvate. O-Phospho-L-serine + 2-Oxoglutarate <=> 3-Phosphonooxypyruvate + L-Glutamate (R04173, EC 2.6.1.52). Catalysed by phosphoserine aminotransferase: psat1 (110536504).
3-Phosphonooxypyruvate <=> 3-Phospho-D-glycerate. 3-Phospho-D-glycerate + NAD+ <=> 3-Phosphonooxypyruvate + NADH + H+ (R01513, EC 1.1.1.95). Catalysed by D-3-phosphoglycerate dehydrogenase / 2-oxoglutarate reductase: phgdh (110501470), phgdh (110520091).
(2R)-3-Sulfolactate <=> 3-Sulfopyruvate. (2R)-3-Sulfolactate + NAD+ <=> 3-Sulfopyruvate + NADH + H+ (R07136, EC 1.1.1.37). Catalysed by malate dehydrogenase: cmdg (100136010), 110486012, 110531764, mdh1ab (118936590); malate dehydrogenase: 110533583, 110537548.

## Modules complete in this genome
Methionine degradation (M00035)
Methionine salvage pathway (M00034)
Cysteine biosynthesis, homocysteine + serine => cysteine (M00338)
